Organism: Malus domestica
Source: MapMan bin assignment (PLAZA 5.0)

Genes assigned to this bin (24):
MD12G1108300, MD14G1195200, MD16G1236000, MD10G1324800, MD06G1000300, MD10G1169100, MD00G1202500, MD17G1047500, MD09G1019900, MD06G1241300, MD06G1161400, MD04G1089800, MD16G1078000, MD16G1078100, MD05G1179500, MD09G1047400, MD05G1350000, MD13G1106200, MD13G1231000, MD16G1106400, MD06G1188600, MD13G1078400, MD01G1100600, MD14G1167100

MapMan bin: Cell wall organisation > pectin > modification and degradation > pectate lyase
Identifier: 21.3.5.2
Parent bin: Cell wall organisation > pectin > modification and degradation
